Organism: Acidihalobacter aeolianus. Proteins placed by automatic annotation (unreviewed entries).

Sub-pathway: dimethylallyl diphosphate from (2E)-4-hydroxy-3-methylbutenyl diphosphate
Step 1 of 1: 4-hydroxy-3-methylbut-2-enyl diphosphate reductase (EC 1.17.7.4). Genes: ispH (BJI67_15450, A0A1D8KBE2)
  dimethylallyl diphosphate + 2 oxidized [2Fe-2S]-[ferredoxin] + H2O = (2E)-4-hydroxy-3-methylbut-2-enyl diphosphate + 2 reduced [2Fe-2S]-[ferredoxin] + 2 H(+) [RHEA:24825]
  isopentenyl diphosphate + 2 oxidized [2Fe-2S]-[ferredoxin] + H2O = (2E)-4-hydroxy-3-methylbut-2-enyl diphosphate + 2 reduced [2Fe-2S]-[ferredoxin] + 2 H(+) [RHEA:24488]

Pathway: dimethylallyl diphosphate biosynthesis (isoprenoid biosynthesis) in Acidihalobacter aeolianus.
